# Peroxisome - Borrelia puertoricensis
KEGG pathway bpur04146
Organism: Borrelia puertoricensis (Prokaryotes > Bacteria > Spirochaetota > Borrelia)
The steps and any description are KEGG's general ones. This genome's genes are matched to them by orthology.
Class: Cellular Processes > Transport and catabolism

Peroxisomes are essential organelles that play a key role in redox signalling and lipid homeostasis. They contribute to many crucial metabolic processes such as fatty acid oxidation, biosynthesis of ether lipids and free radical detoxification. The biogenesis of peroxisomes starts with the early peroxins PEX3, PEX16 and PEX19 and proceeds via several steps. The import of membrane proteins into peroxisomes needs PEX19 for recognition, targeting and insertion via docking at PEX3. Matrix proteins in the cytosol are recognized by peroxisomal targeting signals (PTS) and transported to the docking complex at the peroxisomal membrane. Peroxisomes' deficiencies lead to severe and often fatal inherited peroxisomal disorders (PD). PDs are usually classified in two groups. The first group is disorders of peroxisome biogenesis which include Zellweger syndrome, and the second group is single peroxisomal enzyme deficiencies.

## Genes
bpuSUM_000137: AMP-binding protein [K01897; EC 6.2.1.3]
bpuSUM_000595: AMP-binding protein [K01897; EC 6.2.1.3]
mvk (bpuSUM_000694): mevalonate kinase [K00869; EC 2.7.1.36]
bpuSUM_000150: superoxide dismutase [K04564; EC 1.15.1.1]
